ricinoleate biosynthesis

Organism: Zea mays CML228
Source: MaizeGDB_E2P2_CML228 E2P2 pathway table (computationally predicted pathway/genome database)
The source copy stores no step order; order and directions below are inferred from shared metabolites.

Identifier: PWY-7618
Pathway class: Hydroxylated Fatty Acid Biosynthesis; Unsaturated Fatty Acid Biosynthesis
Linked pathways: oleoyl-CoA -> oleate biosynthesis I (plants)
Evidence in the reference record: experimental
References: PMID 7624314

Summary (from the reference record of this pathway):
General Background Plants contain significant amounts of hydroxy fatty acids in their sphingolipids. Ricinoleate occurs throughout the plant kingdom and is common in some species in particular. Castor oil extracted from Ricinus communis contains almost 90% ricinoleate. Ricinoleate is produced in large scale and used to produce sebacate, which is used in the production of some types of nylon and for production of high temperature greases for jet engines. About This Pathway The seeds of Arabidopsis [PMID 11171267] and Ricinus [PMID 16661734] accumulate the hydroxylated fatty acid ricinoleate. The key enzyme in ricinoleate biosynthesis is EC 1.14.18.4, phosphatidylcholine 12-monooxygenase [PMID 9680976]. The enzyme was originally characterized from Ricinus communis (castor bean). It is only expressed in developing seeds [PMID 17672910, 22319559] and s very similar to membrane-bound desaturases [PMID 7624314]. The in vivo substrate for the enzyme is 1-acyl-2-oleoyl-sn-glycero-3-phosphocholine [PMID 8784737]. Although enzymes that liberate free fatty acids from their lipid and CoA derivatives exist in the cell, free fatty acids are considered toxic and therefore are very rare inside the cell (Ed Cahoon 2013, personal communication).

Steps:
1. ricinoleoyl-CoA + a 1-acyl-2-lyso-sn-glycero-3-phosphocholine <=> a 1-acyl-2-ricinoleoyl-sn-glycero-3-phosphocholine + coenzyme A (EC 2.3.1.23; RXN-19425)
   enzyme: 1-acylglycerophosphocholine O-acyltransferase, encoded by Zm00022ab063640, Zm00022ab254240, Zm00022ab370080, Zm00022ab439690
2. a 1-acyl,2-oleoyl-sn-glycerol + CDP-choline => a 1-acyl-2-oleoyl-sn-glycero-3-phosphocholine + CMP + H+ (EC 2.7.8.2; RXN-19426)
   enzyme: diacylglycerol cholinephosphotransferase, encoded by Zm00022ab233430, Zm00022ab281370, Zm00022ab283540, Zm00022ab391840

Genes (8): Zm00022ab063640, Zm00022ab254240, Zm00022ab370080, Zm00022ab439690, Zm00022ab233430, Zm00022ab281370, Zm00022ab283540, Zm00022ab391840
